Organism: Hordeum vulgare
Source: MapMan bin assignment (PLAZA 5.0)

Plasmodesmal protein (5):
Horvu_MOREX_6H01G361400, Horvu_MOREX_7H01G237500, Horvu_MOREX_6H01G456200, Horvu_MOREX_2H01G561700, Horvu_MOREX_4H01G500000

MapMan bin: External stimuli response > virus > virus movement
Identifier: 26.11.1
Parent bin: External stimuli response > virus
Child terms with annotated genes: External stimuli response > virus > virus movement > plasmodesmal protein (PDLP) (5)
